Protein export - Sulfuracidifex metallicus
KEGG pathway smet03060
Organism: Sulfuracidifex metallicus (Prokaryotes > Archaea > Thermoproteota > Sulfuracidifex)
Genes are placed on KEGG's reference pathway by orthology. The organism may not use every step.
Class: Genetic Information Processing > Folding, sorting and degradation

Genes:
  secY (RQ359_000151): preprotein translocase subunit SecY [K03076]
  RQ359_000726: signal recognition particle protein Srp54 [K03106; EC 3.6.5.4]
  ffs (RQ359_002241): signal recognition particle sRNA [K01983]
  ftsY (RQ359_000705): signal recognition particle-docking protein FtsY [K03110]
  RQ359_002312: signal recognition particle subunit SRP19/SEC65 family protein [K03105]
  RQ359_000474: twin-arginine translocase TatA/TatE family subunit [K03116]
  RQ359_000475: twin-arginine translocase TatA/TatE family subunit [K03116]
  tatC (RQ359_000476): twin-arginine translocase subunit TatC [K03118]
  RQ359_000820: signal peptidase I [K13280; EC 3.4.21.89]
